Methionine biosynthesis in Hujiaoplasma nucleasis zrk29

Genome GCF_013745115.1 (Mycoplasmota); 1 of 10 orthologous groups present.

- MetK, S-adenosylmethionine synthetase (COG0192; EC 2.5.1.6): HF295_RS03850 (WP_312032538.1, 388 aa), HF295_RS04630 (WP_312031016.1, 376 aa)
  L-methionine + ATP + H2O = S-adenosyl-L-methionine + phosphate + diphosphate
Not found in this genome: ThrA (COG0460), MetA (COG1897), MetC (COG0626), MET2 (COG2021), MET17 (COG2873), MetE (COG0620), MetH1 (COG0646), MetH2 (COG1410), MetK2 (COG1812)
